Organism: Zostera marina. Proteins placed by automatic annotation (unreviewed entries).

Sub-pathway: N(2)-acetyl-L-ornithine from L-glutamate
Step 1 of 4: amino-acid N-acetyltransferase (EC 2.3.1.1). Genes: ZOSMA_97G00570 (A0A0K9NI32)
  L-glutamate + acetyl-CoA = N-acetyl-L-glutamate + CoA + H(+) [RHEA:24292]
Step 1 of 4: amino-acid N-acetyltransferase (EC 2.3.1.1); glutamate N-acetyltransferase (EC 2.3.1.35). Genes: ZOSMA_252G00160 (A0A0K9PI39)
  L-glutamate + acetyl-CoA = N-acetyl-L-glutamate + CoA + H(+) [RHEA:24292]
  N(2)-acetyl-L-ornithine + L-glutamate = N-acetyl-L-glutamate + L-ornithine [RHEA:15349]
Step 3 of 4: N-acetyl-gamma-glutamyl-phosphate reductase (EC 1.2.1.38). Genes: ZOSMA_31G00960 (A0A0K9P8W5)
  N-acetyl-L-glutamate 5-semialdehyde + phosphate + NADP(+) = N-acetyl-L-glutamyl 5-phosphate + NADPH + H(+) [RHEA:21588]
Step 4 of 4: acetylornithine transaminase (EC 2.6.1.11). Genes: ZOSMA_169G00520 (A0A0K9PVK6)
  N(2)-acetyl-L-ornithine + 2-oxoglutarate = N-acetyl-L-glutamate 5-semialdehyde + L-glutamate [RHEA:18049]

Not placed at a step:
Other members. Genes: ZOSMA_6G01230 (A0A0K9NT29)

Pathway: L-arginine biosynthesis (amino-acid biosynthesis) in Zostera marina.
